Phosphatidylglycerol biosynthesis in Lactococcus allomyrinae

Class: Phospholipid metabolism. Proteins placed by automatic annotation (unreviewed entries).

Sub-pathway: phosphatidylglycerol from CDP-diacylglycerol
Step 1 of 2: CDP-diacylglycerol--glycerol-3-phosphate 1-phosphatidyltransferase (EC 2.7.8.5). Genes: pgsA (D7I46_07820, A0A387BRA2)
  a CDP-1,2-diacyl-sn-glycerol + sn-glycerol 3-phosphate = a 1,2-diacyl-sn-glycero-3-phospho-(1'-sn-glycero-3'-phosphate) + CMP + H(+) [RHEA:12593]
